L-lysine degradation via saccharopine pathway in Burkholderia plantarii

Class: Amino-acid degradation. Proteins placed by automatic annotation (unreviewed entries).

Sub-pathway: glutaryl-CoA from L-lysine
Step 6 of 6: dihydrolipoyllysine-residue succinyltransferase (EC 2.3.1.61). Genes: sucB (BGL_1c16190, A0A0B6RRW3)
  N(6)-[(R)-dihydrolipoyl]-L-lysyl-[protein] + succinyl-CoA = N(6)-[(R)-S(8)-succinyldihydrolipoyl]-L-lysyl-[protein] + CoA [RHEA:15213]
